# Basal transcription factors - Erythranthe guttata (spotted monkey flower)
KEGG pathway egt03022
Organism: Erythranthe guttata (spotted monkey flower) (Eukaryotes > Plants > Eudicots > Lopseed family)
Genes are placed on KEGG's reference pathway by orthology. The organism may not use every step.
Class: Genetic Information Processing > Transcription

## Genes
105956736: transcription initiation factor IIA large subunit [K03122]
105956074: transcription initiation factor IIA subunit 2 [K03123]
105957405: transcription initiation factor IIA subunit 2-like [K03123]
PBRP (105954958): uncharacterized protein LOC105954958 [K03124]
105949296: transcription initiation factor IIB-2-like [K03124]
105949418: transcription initiation factor IIB-2-like [K03124]
105976748: transcription initiation factor IIB-2-like [K03124]
105956033: TATA-box-binding protein 2 isoform X1 [K03120]
105963226: TATA-box-binding protein [K03120]
HAF01 (105949562): transcription initiation factor TFIID subunit 1 isoform X1 [K03125; EC 2.3.1.48, 2.7.11.1]
TAF2 (105960118): transcription initiation factor TFIID subunit 2 [K03128]
TAF7 (105956019): transcription initiation factor TFIID subunit 7 [K03132]
105954137: uncharacterized protein LOC105954137 [K14649]
TAF8 (105956699): transcription initiation factor TFIID subunit 8 [K14649]
105960912: transcription initiation factor TFIID subunit 8 [K14649]
TAFII15 (105975367): transcription initiation factor TFIID subunit 10 [K03134]
TAF5 (105954408): transcription initiation factor TFIID subunit 5 [K03130]
105959260: transcription initiation factor TFIID subunit 4b-like isoform X1 [K03129]
105971250: transcription initiation factor TFIID subunit 4b-like [K03129]
TAF12 (105960053): transcription initiation factor TFIID subunit 12-like [K03126]
EER4 (105975891): transcription initiation factor TFIID subunit 12b [K03126]
TAFII59 (105968745): transcription initiation factor TFIID subunit 6 [K03131]
TAFII21 (105976119): transcription initiation factor TFIID subunit 9 [K03133]
TAF13 (105954921): transcription initiation factor TFIID subunit 13 [K03127]
105972109: transcription initiation factor IIE subunit alpha-like [K03136]
105951232: transcription initiation factor IIE subunit alpha [K03136]
105966522: general transcription factor IIE subunit 2-like [K03137]
105955206: general transcription factor IIE subunit 2-like [K03137]
RAP74 (105968754): transcription initiation factor IIF subunit alpha [K03138]
105955693: general transcription factor IIF subunit 2 [K03139; EC 5.6.2.-]
105959549: transcription initiation factor IIF subunit beta-like [K03139; EC 5.6.2.-]
105962974: general transcription factor IIF subunit 2-like [K03139; EC 5.6.2.-]
105962099: probable RNA polymerase II transcription factor B subunit 1-1 [K03141]
GTF2H2 (105949080): general transcription factor IIH subunit 2 [K03142]
105950528: general transcription factor IIH subunit 3 [K03143]
105964640: general transcription factor IIH subunit 4 [K03144]
105955145: DNA repair helicase XPB1-like [K10843; EC 5.6.2.4]
UVH6 (105953351): DNA repair helicase UVH6 [K10844; EC 5.6.2.3]
105965677: uncharacterized protein LOC105965677 [K10845]
105976078: uncharacterized protein LOC105976078 [K10845]
105948975: cyclin-dependent kinase D-3-like [K02202; EC 2.7.11.22, 2.7.11.23]
105974237: uncharacterized protein LOC105974237 [K10842]
CYCH;1 (105951902): cyclin-H1-1 isoform X1 [K06634]
